Organism: Tarenaya hassleriana
Source: MapMan bin assignment (PLAZA 5.0)

Genes assigned to this bin (1):
- THA.LOC104826449

MapMan bin: Protein biosynthesis > ribosome biogenesis > large ribosomal subunit (LSU) > LSU processome > 60S ribosomal subunit cytoplasmic maturation > ribosome assembly GTPase (LSG1)
Identifier: 17.1.2.2.3.1
Parent bin: Protein biosynthesis > ribosome biogenesis > large ribosomal subunit (LSU) > LSU processome > 60S ribosomal subunit cytoplasmic maturation
